A KEGG organism pathway
Organism: Hydrogenophaga sp. SNF1 (Prokaryotes > Bacteria > Betaproteobacteria > Hydrogenophaga)
The steps and any description are KEGG's general ones. This genome's genes are matched to them by orthology.

Interactions and regulation (reference wiring, genes placed by orthology):
* SOM08_15285 [iscS] activates SOM08_06900 [TST]/SOM08_08935 [TST].
* SOM08_15285 [iscS] activates SOM08_16865 [tusA].
* SOM08_10565 [moaD] binds moeB.
* SOM08_10565 [moaD] activates SOM08_10570 [MOCS2B].
* SOM08_15285 [iscS] activates moeB.

Genes:
* SOM08_15285: IscS subfamily cysteine desulfurase [K04487; EC 2.8.1.7]
* SOM08_06900: sulfurtransferase [K01011; EC 2.8.1.1, 2.8.1.2]
* SOM08_08935: sulfurtransferase [K01011; EC 2.8.1.1, 2.8.1.2]
* SOM08_16865: sulfurtransferase TusA family protein [K04085; EC 2.8.1.-]
* mnmA (SOM08_21735): (GenBank) tRNA 2-thiouridine(34) synthase MnmA [K00566; EC 2.8.1.13]
* SOM08_10570: molybdenum cofactor biosynthesis protein MoaE [K03635; EC 2.8.1.12]
* moaA (SOM08_09950): (GenBank) GTP 3',8-cyclase MoaA [K03639; EC 4.1.99.22]
* SOM08_10565: MoaD/ThiS family protein [K03636]
* moeB (SOM08_17570): (GenBank) molybdopterin-synthase adenylyltransferase MoeB [K21029; EC 2.7.7.80]
* moaC (SOM08_22140): (GenBank) cyclic pyranopterin monophosphate synthase MoaC [K03637; EC 4.6.1.17]
* mog (SOM08_15580): (GenBank) molybdopterin adenylyltransferase [K03831; EC 2.7.7.75]
* thiS (SOM08_05555): (GenBank) sulfur carrier protein ThiS [K03154]

Name of this pathway: Sulfur relay system - Hydrogenophaga sp. SNF1
KEGG pathway hydr04122
Class: Genetic Information Processing > Folding, sorting and degradation

Ubiquitin and ubiquitin-like proteins (Ubls) are signalling messengers that control many cellular functions, such as cell proliferation, apoptosis, and DNA repair. It is suggested that Ub-protein modification evolved from prokaryotic sulfurtransfer systems. Molybdenum cofactor (Moco) and thiamin are sulfur-containing cofactors whose biosynthesis includes a key sulfur transfer step that uses unique sulfur carrier proteins, MoaD and ThiS. Ubiquitin, MoaD, and ThiS are all structurally related proteins whose C-termini are activated through adenylation by homologous E1-like enzymes. s2T biosynthesis may share similar chemistry with Moco and thiamin synthesis. In Saccharomyces cerevisiae, Urm1 and Uba4 function as part of a ubl protein conjugation system, though they have sequence homology to bacterial sulfur-transfer enzymes and the ability to function in sulfur transfer.
